Pathway: Folate biosynthesis - Postia placenta
KEGG pathway ppl00790
Organism: Postia placenta (Eukaryotes > Fungi > Basidiomycetes > Agaricomycetes)
Projected from a reference pathway through KEGG orthologs, so not all of it need apply to this organism.
Only part of this genome's gene assignments is listed here.
Class: Metabolism > Metabolism of cofactors and vitamins

[Reactions]
  Precursor Z => Molybdopterin. Precursor Z + 2 Thiocarboxy-[sulfur-carrier protein] <=> Molybdopterin + 2 Sulfur-carrier protein (R09395, EC 2.8.1.12). Catalysed by molybdopterin synthase catalytic subunit: POSPLDRAFT_27662.
  Molybdoenzyme molybdenum cofactor => Thio-molybdenum cofactor. Molybdoenzyme molybdenum cofactor + L-Cysteine + Reduced acceptor + H+ <=> Thio-molybdenum cofactor + L-Alanine + H2O + Acceptor (R11583, EC 2.8.1.9). Catalysed by molybdenum cofactor sulfurtransferase: POSPLDRAFT_100883.
  4-Amino-4-deoxychorismate => 4-Aminobenzoate. 4-Amino-4-deoxychorismate <=> 4-Aminobenzoate + Pyruvate (R05553, EC 4.1.3.38). Catalysed by 4-amino-4-deoxychorismate lyase: POSPLDRAFT_36768, POSPLDRAFT_36807.
